AGORA2 Staphylococcus aureus ST228 18412: Glycerophospholipid metabolism (part 1 of 2)
Organism: Staphylococcus aureus ST228 18412
157 reactions and 22 genes.

- 1,2-Dianteisoheptadecanoyl-sn-glycerol + UDPglucose ⇌ H+ + Monoglucosyl-1,2 dianteisoheptadecanoylglycerol + UDP in the cytosol. anteisoheptadecanoyl-UDP-glucosyltransferase (monoglucosyl), encoded by Staphylococcus_aureus_ST228_18412__.RAST.CDS.884.
- Monoglucosyl-1,2 dianteisoheptadecanoylglycerol + UDPglucose ⇌ Diglucosyl-1,2 dianteisoheptadecanoylglycerol + H+ + UDP in the cytosol. anteisoheptadecanoyl-UDP-glucosyltransferase (diglucosyl), encoded by Staphylococcus_aureus_ST228_18412__.RAST.CDS.884.
- 14-methyl-hexa-decanoyl-ACP + CoA ⇌ acyl carrier protein + fa12coa,Anteiso-C17:0 CoA Anteisoheptadecanoyl-CoA in the cytosol. 14-methyl-hexa-decanoyl-ACP[acyl-carrier-protein] transferase (EC 2.3.1.180), encoded by Staphylococcus_aureus_ST228_18412__.RAST.CDS.1100.
- 2-methylbutanoyl-CoA(4-) + acyl carrier protein ⇌ 2-methylbutanoyl-ACP,2-methylbutyryl-ACP + CoA in the cytosol. 2-methylbutanoyl-CoA[acyl-carrier-protein] transferase (EC 2.3.1.180), encoded by Staphylococcus_aureus_ST228_18412__.RAST.CDS.1100.
- 12-methyl-tetra-decanoyl-ACP + CoA ⇌ acyl carrier protein + fa4coa,Anteiso-C15:0 CoA Anteisopentadecanoyl-CoA in the cytosol. 12-methyl-tetra-decanoyl-ACP[acyl-carrier-protein] transferase (EC 2.3.1.180), encoded by Staphylococcus_aureus_ST228_18412__.RAST.CDS.1100.
- acyl carrier protein + isobutyryl-CoA(4-) ⇌ 2-methylpropionyl-ACP,isobutyryl-ACP + CoA in the cytosol. 2-methylpropionyl-CoA[acyl-carrier-protein] transferase (EC 2.3.1.180), encoded by Staphylococcus_aureus_ST228_18412__.RAST.CDS.1100.
- 14-methyl-pentadecanoyl-ACP + CoA ⇌ acyl carrier protein + fa6coa,Iso-C16:0 CoA Isohexadecanoyl-CoA in the cytosol. 14-methyl-pentadecanoyl-ACP[acyl-carrier-protein] transferase (EC 2.3.1.180), encoded by Staphylococcus_aureus_ST228_18412__.RAST.CDS.1100.
- 15-methyl-hexa-decanoyl-ACP + CoA ⇌ acyl carrier protein + fa11coa, Iso-C17:0 CoA Isoheptadecanoyl-CoA in the cytosol. 15-methyl-hexa-decanoyl-ACP[acyl-carrier-protein] transferase (EC 2.3.1.180), encoded by Staphylococcus_aureus_ST228_18412__.RAST.CDS.1100.
- 13-methyl-tetra-decanoyl-ACP + CoA ⇌ acyl carrier protein + fa3coa,Iso-C15:0 CoA Isopentadecanoyl-CoA in the cytosol. 13-methyl-tetra-decanoyl-ACP[acyl-carrier-protein] transferase (EC 2.3.1.180), encoded by Staphylococcus_aureus_ST228_18412__.RAST.CDS.1100.
- 12-methyl-tridecanoyl-ACP + CoA ⇌ acyl carrier protein + fa1coa,Iso-C14:0 CoA Isotetradecanoyl-CoA in the cytosol. 12-methyl-tridecanoyl-ACP[acyl-carrier-protein] transferase (EC 2.3.1.180), encoded by Staphylococcus_aureus_ST228_18412__.RAST.CDS.1100.
- acyl carrier protein + Isovaleryl-CoA ⇌ 3-methylbutanoyl-ACP,isovaleryl-ACP + CoA in the cytosol. 3-methylbutanoyl-CoA[acyl-carrier-protein] transferase (EC 2.3.1.180), encoded by Staphylococcus_aureus_ST228_18412__.RAST.CDS.1100.
- CoA + Palmitoyl-ACP (n-C16:0ACP) ⇌ acyl carrier protein + Palmitoyl-CoA (n-C16:0CoA) in the cytosol. hexadecanoyl-ACP[acyl-carrier-protein] transferase (EC 2.3.1.180), encoded by Staphylococcus_aureus_ST228_18412__.RAST.CDS.1100.
- CoA + Octadecanoyl-ACP (n-C18:0ACP) ⇌ acyl carrier protein + Stearoyl-CoA (n-C18:0CoA) in the cytosol. stearyl-ACP[acyl-carrier-protein] transferase (EC 2.3.1.180), encoded by Staphylococcus_aureus_ST228_18412__.RAST.CDS.1100.
- CoA + Myristoyl-ACP (n-C14:0ACP) ⇌ acyl carrier protein + Tetradecanoyl-CoA (n-C14:0CoA) in the cytosol. tetradecanoyl-ACP[acyl-carrier-protein] transferase (EC 2.3.1.180), encoded by Staphylococcus_aureus_ST228_18412__.RAST.CDS.1100.
- 1-tetradecanoyl-sn-glycerol 3-phosphate + Tetradecanoyl-CoA (n-C14:0CoA) → CoA + 1,2-ditetradecanoyl-sn-glycerol 3-phosphate in the cytosol. myristoyl-1-acylglycerol-3-phosphate O-acyltransferase (EC 2.3.1.51), encoded by Staphylococcus_aureus_ST228_18412__.RAST.CDS.1600.
- CTP + H+ + 1,2-ditetradecanoyl-sn-glycerol 3-phosphate → CDP-1,2-ditetradecanoylglycerol + Diphosphate in the cytosol. CDP-diacylglycerol synthetase (n-C14:0) (EC 2.7.7.41), encoded by Staphylococcus_aureus_ST228_18412__.RAST.CDS.1132.
- CDP-1,2-ditetradecanoylglycerol + Glycerol 3-phosphate → CMP + H+ + Phosphatidylglycerophosphate (ditetradecanoyl, n-C14:0) in the cytosol. Phosphatidylglycerol synthase (n-C14:0) (EC 2.7.8.5), encoded by Staphylococcus_aureus_ST228_18412__.RAST.CDS.1154.
- 1-octadecanoyl-sn-glycerol 3-phosphate + Stearoyl-CoA (n-C18:0CoA) → CoA + 1,2-dioctadecanoyl-sn-glycerol 3-phosphate in the cytosol. stearoyl-1-acylglycerol-3-phosphate O-acyltransferase (EC 2.3.1.51), encoded by Staphylococcus_aureus_ST228_18412__.RAST.CDS.1600.
- CTP + H+ + 1,2-dioctadecanoyl-sn-glycerol 3-phosphate → CDP-1,2-dioctadecanoylglycerol + Diphosphate in the cytosol. CDP-diacylglycerol synthetase (n-C18:0) (EC 2.7.7.41), encoded by Staphylococcus_aureus_ST228_18412__.RAST.CDS.1132.
- CDP-1,2-dioctadecanoylglycerol + Glycerol 3-phosphate → CMP + H+ + Phosphatidylglycerophosphate (dioctadecanoyl, n-C18:0) in the cytosol. Phosphatidylglycerol synthase (n-C18:0) (EC 2.7.8.5), encoded by Staphylococcus_aureus_ST228_18412__.RAST.CDS.1154.
- H2O + Phosphatidylglycerophosphate (dioctadecanoyl, n-C18:0) → Phosphatidylglycerol (dioctadecanoyl, n-C18:0) + phosphate in the cytosol. phosphatidylglycerol phosphate phosphatase (n-C18:0) (EC 3.1.3.27), no gene assigned.
- 2 Phosphatidylglycerol (dioctadecanoyl, n-C18:0) ⇌ cardiolipin (tetraoctadecanoyl, n-C18:0) + Glycerol in the cytosol. stearoyl-cardiolipin synthase (EC 2.7.8.-), encoded by Staphylococcus_aureus_ST228_18412__.RAST.CDS.1934 or Staphylococcus_aureus_ST228_18412__.RAST.CDS.1193.
- 2 Phosphatidylglycerol (ditetradecanoyl, n-C14:0) ⇌ cardiolipin (tetratetradecanoyl, n-C14:0) + Glycerol in the cytosol. myristoyl-cardiolipin synthase (EC 2.7.8.-), encoded by Staphylococcus_aureus_ST228_18412__.RAST.CDS.1193 or Staphylococcus_aureus_ST228_18412__.RAST.CDS.1934.
- 2 Phosphatidylglycerol (dihexadecanoyl, n-C16:0) ⇌ cardiolipin (tetrahexadecanoyl, n-C16:0) + Glycerol in the cytosol. palmitoyl-cardiolipin synthase (EC 2.7.8.-), encoded by Staphylococcus_aureus_ST228_18412__.RAST.CDS.1934 or Staphylococcus_aureus_ST228_18412__.RAST.CDS.1193.
- 2 Phosphatidylglycerol (12-methyl-tetradecanoyl, anteiso-C15) ⇌ cardiolipin (12-methyl-tetradecanoyl, anteiso-C15) + Glycerol in the cytosol. anteisopentadecanoyl-cardiolipin synthase (EC 2.7.8.-), encoded by Staphylococcus_aureus_ST228_18412__.RAST.CDS.1193 or Staphylococcus_aureus_ST228_18412__.RAST.CDS.1934.
- 2 Phosphatidylglycerol (14-methyl-hexadecanoyl, anteiso-C17) ⇌ cardiolipin (14-methyl-hexadecanoyl, anteiso-C17) + Glycerol in the cytosol. anteisoheptadecanoyl-cardiolipin synthase (EC 2.7.8.-), encoded by Staphylococcus_aureus_ST228_18412__.RAST.CDS.1934 or Staphylococcus_aureus_ST228_18412__.RAST.CDS.1193.
- 2 Phosphatidylglycerol (12-methyltridecanoyl, iso-C14) ⇌ cardiolipin (12-methyl-tridecanoyl, iso-C14) + Glycerol in the cytosol. isotetradecanoyl-cardiolipin synthase (EC 2.7.8.-), encoded by Staphylococcus_aureus_ST228_18412__.RAST.CDS.1193 or Staphylococcus_aureus_ST228_18412__.RAST.CDS.1934.
- 2 Phosphatidylglycerol (13-methyltetradecanoyl, iso-C15) ⇌ cardiolipin (13-methyl-tetradecanoyl, iso-C15) + Glycerol in the cytosol. isopentadecanoyl-cardiolipin synthase (EC 2.7.8.-), encoded by Staphylococcus_aureus_ST228_18412__.RAST.CDS.1193 or Staphylococcus_aureus_ST228_18412__.RAST.CDS.1934.
- 2 Phosphatidylglycerol (14-methylpentadecanoyl, iso-C16) ⇌ cardiolipin (14-methyl-pentadecanoyl, iso-C16) + Glycerol in the cytosol. isohexadecanoyl-cardiolipin synthase (EC 2.7.8.-), encoded by Staphylococcus_aureus_ST228_18412__.RAST.CDS.1193 or Staphylococcus_aureus_ST228_18412__.RAST.CDS.1934.
- 2 Phosphatidylglycerol (15-methyl-hexadecanoyl, iso-C17) ⇌ cardiolipin (15-methyl-hexadecanoyl, iso-C17) + Glycerol in the cytosol. isoheptadecanoyl-cardiolipin synthase (EC 2.7.8.-), encoded by Staphylococcus_aureus_ST228_18412__.RAST.CDS.1934 or Staphylococcus_aureus_ST228_18412__.RAST.CDS.1193.
- ATP + Glycerol → ADP + Glycerol 3-phosphate + H+ in the cytosol. Glycerol Kinase (EC 2.7.1.30), encoded by Staphylococcus_aureus_ST228_18412__.RAST.CDS.1170.
- Dodecanoyl-ACP (n-C12:0ACP) + Glycerol 3-phosphate → 1-acyl-sn-glycerol 3-phosphate(2-) + acyl carrier protein in the cytosol. glycerol-3-phosphate acyltransferase (C12:0) (EC 2.3.1.15), encoded by Staphylococcus_aureus_ST228_18412__.RAST.CDS.1227 and Staphylococcus_aureus_ST228_18412__.RAST.CDS.1099.
- 1-acyl-sn-glycerol 3-phosphate(2-) + Dodecanoyl-ACP (n-C12:0ACP) → acyl carrier protein + 1,2-didodecanoyl-sn-glycerol 3-phosphate in the cytosol. 1-tetradecanoyl-sn-glycerol 3-phosphate O-acyltransferase (n-C12:0) (EC 2.3.1.51), encoded by Staphylococcus_aureus_ST228_18412__.RAST.CDS.1600.
- CTP + H+ + 1,2-didodecanoyl-sn-glycerol 3-phosphate → CDP-1,2-didodecanoylglycerol + Diphosphate in the cytosol. CDP-diacylglycerol synthetase (n-C12:0) (EC 2.7.7.41), encoded by Staphylococcus_aureus_ST228_18412__.RAST.CDS.1132.
- CDP-1,2-didodecanoylglycerol + Glycerol 3-phosphate → CMP + H+ + Phosphatidylglycerophosphate (didodecanoyl, n-C12:0) in the cytosol. Phosphatidylglycerol synthase (n-C12:0) (EC 2.7.8.5), encoded by Staphylococcus_aureus_ST228_18412__.RAST.CDS.1154.
- 1-acyl-sn-glycerol 3-phosphate(2-) + H2O → laurate + Glycerol 3-phosphate + H+ in the cytosol. Lysophospholipase L1 (2-acylglycerophosphotidate, n-C12:0) (EC 3.1.1.5), encoded by Staphylococcus_aureus_ST228_18412__.RAST.CDS.1172 or Staphylococcus_aureus_ST228_18412__.RAST.CDS.1636.
- Glycerol 3-phosphate + Myristoyl-ACP (n-C14:0ACP) → 1-tetradecanoyl-sn-glycerol 3-phosphate + acyl carrier protein in the cytosol. glycerol-3-phosphate acyltransferase (C14:0) (EC 2.3.1.15), encoded by Staphylococcus_aureus_ST228_18412__.RAST.CDS.1227 and Staphylococcus_aureus_ST228_18412__.RAST.CDS.1099.
- 1-tetradecanoyl-sn-glycerol 3-phosphate + Myristoyl-ACP (n-C14:0ACP) → acyl carrier protein + 1,2-ditetradecanoyl-sn-glycerol 3-phosphate in the cytosol. 1-tetradecanoyl-sn-glycerol 3-phosphate O-acyltransferase (n-C14:0) (EC 2.3.1.51), encoded by Staphylococcus_aureus_ST228_18412__.RAST.CDS.1600.
- 1-tetradecanoyl-sn-glycerol 3-phosphate + H2O → Glycerol 3-phosphate + H+ + tetradecanoate (n-C14:0) in the cytosol. Lysophospholipase L1 (2-acylglycerophosphotidate, n-C14:0) (EC 3.1.1.5), encoded by Staphylococcus_aureus_ST228_18412__.RAST.CDS.1172 or Staphylococcus_aureus_ST228_18412__.RAST.CDS.1636.
- Glycerol 3-phosphate + cis-tetradec-7-enoyl-[acyl-carrier protein] (n-C14:1) → 1-tetradec-7-enoyl-sn-glycerol 3-phosphate + acyl carrier protein in the cytosol. glycerol-3-phosphate acyltransferase (C14:1) (EC 2.3.1.15), encoded by Staphylococcus_aureus_ST228_18412__.RAST.CDS.1099 and Staphylococcus_aureus_ST228_18412__.RAST.CDS.1227.
- 1-tetradec-7-enoyl-sn-glycerol 3-phosphate + cis-tetradec-7-enoyl-[acyl-carrier protein] (n-C14:1) → acyl carrier protein + 1,2-ditetradec-7-enoyl-sn-glycerol 3-phosphate in the cytosol. 1-tetradec-7-enoyl-sn-glycerol 3-phosphate O-acyltransferase (n-C14:1) (EC 2.3.1.51), encoded by Staphylococcus_aureus_ST228_18412__.RAST.CDS.1600.
- CTP + H+ + 1,2-ditetradec-7-enoyl-sn-glycerol 3-phosphate → CDP-1,2-ditetradec-7-enoylglycerol + Diphosphate in the cytosol. CDP-diacylglycerol synthetase (n-C14:1) (EC 2.7.7.41), encoded by Staphylococcus_aureus_ST228_18412__.RAST.CDS.1132.
- CDP-1,2-ditetradec-7-enoylglycerol + Glycerol 3-phosphate → CMP + H+ + Phosphatidylglycerophosphate (ditetradec-7-enoyl, n-C14:1) in the cytosol. Phosphatidylglycerol synthase (n-C14:1) (EC 2.7.8.5), encoded by Staphylococcus_aureus_ST228_18412__.RAST.CDS.1154.
- 1-tetradec-7-enoyl-sn-glycerol 3-phosphate + H2O → Glycerol 3-phosphate + H+ + tetradecenoate (n-C14:1) in the cytosol. Lysophospholipase L1 (2-acylglycerophosphotidate, n-C14:1) (EC 3.1.1.5), encoded by Staphylococcus_aureus_ST228_18412__.RAST.CDS.1172 or Staphylococcus_aureus_ST228_18412__.RAST.CDS.1636.
- Glycerol 3-phosphate + Palmitoyl-ACP (n-C16:0ACP) → 1-hexadecanoyl-sn-glycerol 3-phosphate + acyl carrier protein in the cytosol. glycerol-3-phosphate acyltransferase (C16:0) (EC 2.3.1.15), encoded by Staphylococcus_aureus_ST228_18412__.RAST.CDS.1227 and Staphylococcus_aureus_ST228_18412__.RAST.CDS.1099.
- 1-hexadecanoyl-sn-glycerol 3-phosphate + Palmitoyl-CoA (n-C16:0CoA) → CoA + 1,2-dihexadecanoyl-sn-glycerol 3-phosphate in the cytosol. palmitoyl-1-acylglycerol-3-phosphate O-acyltransferase (EC 2.3.1.51), encoded by Staphylococcus_aureus_ST228_18412__.RAST.CDS.1600.
- CTP + H+ + 1,2-dihexadecanoyl-sn-glycerol 3-phosphate → CDP-1,2-dihexadecanoylglycerol + Diphosphate in the cytosol. CDP-diacylglycerol synthetase (n-C16:0) (EC 2.7.7.41), encoded by Staphylococcus_aureus_ST228_18412__.RAST.CDS.1132.
- CDP-1,2-dihexadecanoylglycerol + Glycerol 3-phosphate → CMP + H+ + Phosphatidylglycerophosphate (dihexadecanoyl, n-C16:0) in the cytosol. Phosphatidylglycerol synthase (n-C16:0) (EC 2.7.8.5), encoded by Staphylococcus_aureus_ST228_18412__.RAST.CDS.1154.
- 1-hexadecanoyl-sn-glycerol 3-phosphate + Palmitoyl-ACP (n-C16:0ACP) → acyl carrier protein + 1,2-dihexadecanoyl-sn-glycerol 3-phosphate in the cytosol. 1-hexadecanoyl-sn-glycerol 3-phosphate O-acyltransferase (n-C16:0) (EC 2.3.1.51), encoded by Staphylococcus_aureus_ST228_18412__.RAST.CDS.1600.
- 1-hexadecanoyl-sn-glycerol 3-phosphate + H2O → Glycerol 3-phosphate + H+ + Hexadecanoate (n-C16:0) in the cytosol. Lysophospholipase L1 (2-acylglycerophosphotidate, n-C16:0) (EC 3.1.1.5), encoded by Staphylococcus_aureus_ST228_18412__.RAST.CDS.1636 or Staphylococcus_aureus_ST228_18412__.RAST.CDS.1172.
- Glycerol 3-phosphate + cis-hexadec-9-enoyl-[acyl-carrier protein] (n-C16:1) → 1-hexadec-9-enoyl-sn-glycerol 3-phosphate + acyl carrier protein in the cytosol. glycerol-3-phosphate acyltransferase (C16:1) (EC 2.3.1.15), encoded by Staphylococcus_aureus_ST228_18412__.RAST.CDS.1227 and Staphylococcus_aureus_ST228_18412__.RAST.CDS.1099.
- 1-hexadec-9-enoyl-sn-glycerol 3-phosphate + cis-hexadec-9-enoyl-[acyl-carrier protein] (n-C16:1) → acyl carrier protein + 1,2-dihexadec-9-enoyl-sn-glycerol 3-phosphate in the cytosol. 1-hexadec-7-enoyl-sn-glycerol 3-phosphate O-acyltransferase (n-C16:1) (EC 2.3.1.51), encoded by Staphylococcus_aureus_ST228_18412__.RAST.CDS.1600.
- CTP + H+ + 1,2-dihexadec-9-enoyl-sn-glycerol 3-phosphate → CDP-1,2-dihexadec-9-enoylglycerol + Diphosphate in the cytosol. CDP-diacylglycerol synthetase (n-C16:1) (EC 2.7.7.41), encoded by Staphylococcus_aureus_ST228_18412__.RAST.CDS.1132.
- CDP-1,2-dihexadec-9-enoylglycerol + Glycerol 3-phosphate → CMP + H+ + Phosphatidylglycerophosphate (dihexadec-9-enoyl, n-C16:1) in the cytosol. Phosphatidylglycerol synthase (n-C16:1) (EC 2.7.8.5), encoded by Staphylococcus_aureus_ST228_18412__.RAST.CDS.1154.
- 1-hexadec-9-enoyl-sn-glycerol 3-phosphate + H2O → Glycerol 3-phosphate + H+ + Hexadecenoate (n-C16:1) in the cytosol. Lysophospholipase L1 (2-acylglycerophosphotidate, n-C16:1) (EC 3.1.1.5), encoded by Staphylococcus_aureus_ST228_18412__.RAST.CDS.1636 or Staphylococcus_aureus_ST228_18412__.RAST.CDS.1172.
- Glycerol 3-phosphate + Octadecanoyl-ACP (n-C18:0ACP) → 1-octadecanoyl-sn-glycerol 3-phosphate + acyl carrier protein in the cytosol. glycerol-3-phosphate acyltransferase (C18:0) (EC 2.3.1.15), encoded by Staphylococcus_aureus_ST228_18412__.RAST.CDS.1227 and Staphylococcus_aureus_ST228_18412__.RAST.CDS.1099.
- 1-octadecanoyl-sn-glycerol 3-phosphate + Octadecanoyl-ACP (n-C18:0ACP) → acyl carrier protein + 1,2-dioctadecanoyl-sn-glycerol 3-phosphate in the cytosol. 1-octadecanoyl-sn-glycerol 3-phosphate O-acyltransferase (n-C18:0) (EC 2.3.1.51), encoded by Staphylococcus_aureus_ST228_18412__.RAST.CDS.1600.
- 1-octadecanoyl-sn-glycerol 3-phosphate + H2O → Glycerol 3-phosphate + H+ + octadecanoate (n-C18:0) in the cytosol. Lysophospholipase L1 (2-acylglycerophosphotidate, n-C18:0) (EC 3.1.1.5), encoded by Staphylococcus_aureus_ST228_18412__.RAST.CDS.1172 or Staphylococcus_aureus_ST228_18412__.RAST.CDS.1636.
- Glycerol 3-phosphate + cis-octadec-11-enoyl-[acyl-carrier protein] (n-C18:1) → 1-octadec-11-enoyl-sn-glycerol 3-phosphate + acyl carrier protein in the cytosol. glycerol-3-phosphate acyltransferase (C18:1) (EC 2.3.1.15), encoded by Staphylococcus_aureus_ST228_18412__.RAST.CDS.1099 and Staphylococcus_aureus_ST228_18412__.RAST.CDS.1227.
- 1-octadec-11-enoyl-sn-glycerol 3-phosphate + cis-octadec-11-enoyl-[acyl-carrier protein] (n-C18:1) → acyl carrier protein + 1,2-dioctadec-11-enoyl-sn-glycerol 3-phosphate in the cytosol. 1-octadec-7-enoyl-sn-glycerol 3-phosphate O-acyltransferase (n-C18:1) (EC 2.3.1.51), encoded by Staphylococcus_aureus_ST228_18412__.RAST.CDS.1600.
- CTP + H+ + 1,2-dioctadec-11-enoyl-sn-glycerol 3-phosphate → CDP-1,2-dioctadec-11-enoylglycerol + Diphosphate in the cytosol. CDP-diacylglycerol synthetase (n-C18:1) (EC 2.7.7.41), encoded by Staphylococcus_aureus_ST228_18412__.RAST.CDS.1132.
- CDP-1,2-dioctadec-11-enoylglycerol + Glycerol 3-phosphate → CMP + H+ + Phosphatidylglycerophosphate (dioctadec-11-enoyl, n-C18:1) in the cytosol. Phosphatidylglycerol synthase (n-C18:1) (EC 2.7.8.5), encoded by Staphylococcus_aureus_ST228_18412__.RAST.CDS.1154.
- 1-octadec-11-enoyl-sn-glycerol 3-phosphate + H2O → Glycerol 3-phosphate + H+ + octadecenoate (n-C18:1) in the cytosol. Lysophospholipase L1 (2-acylglycerophosphotidate, n-C18:1) (EC 3.1.1.5), encoded by Staphylococcus_aureus_ST228_18412__.RAST.CDS.1172 or Staphylococcus_aureus_ST228_18412__.RAST.CDS.1636.
- fa4coa,Anteiso-C15:0 CoA Anteisopentadecanoyl-CoA + Glycerol 3-phosphate + H+ → 1-anteisopentadecanoyl-sn-glycerol 3-phosphate (12-methyl-tetradecanoyl, anteiso-C15) + CoA in the cytosol. anteisopentadecanoyl-glycerol-3-phosphate O-acyltransferase (EC 2.3.1.15), encoded by Staphylococcus_aureus_ST228_18412__.RAST.CDS.1227 and Staphylococcus_aureus_ST228_18412__.RAST.CDS.1099.
- 1-anteisopentadecanoyl-sn-glycerol 3-phosphate (12-methyl-tetradecanoyl, anteiso-C15) + fa4coa,Anteiso-C15:0 CoA Anteisopentadecanoyl-CoA → CoA + H+ + 1,2-dianteisopentadecanoyl-sn-glycerol 3-phosphate (12-methyl-tetradecanoyl, anteiso-C15) in the cytosol. anteisopentadecanoyl-1-acylglycerol-3-phosphate O-acyltransferase (EC 2.3.1.51), encoded by Staphylococcus_aureus_ST228_18412__.RAST.CDS.1600.
- CTP + H+ + 1,2-dianteisopentadecanoyl-sn-glycerol 3-phosphate (12-methyl-tetradecanoyl, anteiso-C15) → CDP-1,2-dianteisopentadecanoylglycerol (12-methyl-tetradecanoyl, anteiso-C15) + Diphosphate in the cytosol. anteisopentadecanoyl-phosphatidate cytidylyltransferase (EC 2.7.7.41), encoded by Staphylococcus_aureus_ST228_18412__.RAST.CDS.1132.
- CDP-1,2-dianteisopentadecanoylglycerol (12-methyl-tetradecanoyl, anteiso-C15) + Glycerol 3-phosphate → CMP + H+ + Phosphatidylglycerophosphate (12-methyl-tetradecanoyl, anteiso-C15) in the cytosol. anteisopentadecanoyl-CDPdiacylglycerolsn-glycerol-3-phosphate 3-phosphatidyltransferase (EC 2.7.8.5), encoded by Staphylococcus_aureus_ST228_18412__.RAST.CDS.1154.
- fa12coa,Anteiso-C17:0 CoA Anteisoheptadecanoyl-CoA + Glycerol 3-phosphate → 1-anteisoheptadecanoyl-sn-glycerol 3-phosphate (14-methyl-hexadecanoyl, anteiso-C17) + CoA in the cytosol. anteisoheptadecanoyl-glycerol-3-phosphate O-acyltransferase (EC 2.3.1.15), encoded by Staphylococcus_aureus_ST228_18412__.RAST.CDS.1099 and Staphylococcus_aureus_ST228_18412__.RAST.CDS.1227.
- 1-anteisoheptadecanoyl-sn-glycerol 3-phosphate (14-methyl-hexadecanoyl, anteiso-C17) + fa12coa,Anteiso-C17:0 CoA Anteisoheptadecanoyl-CoA → CoA + 1,2-dianteisoheptadecanoyl-sn-glycerol 3-phosphate (14-methyl-hexadecanoyl, anteiso-C17) in the cytosol. anteisoheptadecanoyl-1-acylglycerol-3-phosphate O-acyltransferase (EC 2.3.1.51), encoded by Staphylococcus_aureus_ST228_18412__.RAST.CDS.1600.
- CTP + H+ + 1,2-dianteisoheptadecanoyl-sn-glycerol 3-phosphate (14-methyl-hexadecanoyl, anteiso-C17) → CDP-1,2-dianteisoheptadecanoylglycerol (14-methyl-hexadecanoyl, anteiso-C17) + Diphosphate in the cytosol. anteisoheptadecanoyl-phosphatidate cytidylyltransferase (EC 2.7.7.41), encoded by Staphylococcus_aureus_ST228_18412__.RAST.CDS.1132.
- CDP-1,2-dianteisoheptadecanoylglycerol (14-methyl-hexadecanoyl, anteiso-C17) + Glycerol 3-phosphate → CMP + H+ + Phosphatidylglycerophosphate (14-methyl-hexadecanoyl, anteiso-C17) in the cytosol. anteisoheptadecanoyl-CDPdiacylglycerolsn-glycerol-3-phosphate 3-phosphatidyltransferase (EC 2.7.8.5), encoded by Staphylococcus_aureus_ST228_18412__.RAST.CDS.1154.
- H2O + Phosphatidylglycerophosphate (14-methyl-hexadecanoyl, anteiso-C17) → Phosphatidylglycerol (14-methyl-hexadecanoyl, anteiso-C17) + phosphate in the cytosol. anteisoheptadecanoyl-Phosphatidylglycerophosphate phosphohydrolase (EC 3.1.3.27), no gene assigned.
- CDP-1,2-dianteisoheptadecanoylglycerol (14-methyl-hexadecanoyl, anteiso-C17) + L-serine → CMP + H+ + Phosphatidylserine (14-methyl-hexadecanoyl, anteiso-C17) in the cytosol. anteisoheptadecanoyl-CDPdiacylglycerol-serine O-phosphatidyltransferase (EC 2.7.8.8), no gene assigned.
- H+ + Phosphatidylserine (14-methyl-hexadecanoyl, anteiso-C17) → CO2 + Phosphatidylethanolamine (14-methyl-hexadecanoyl, anteiso-C17) in the cytosol. anteisoheptadecanoyl-phosphatidylserine decarboxylase (EC 4.1.1.65), no gene assigned.
- Glycerol 3-phosphate + H+ + fa1coa,Iso-C14:0 CoA Isotetradecanoyl-CoA → 1-isotetradecanoyl-sn-glycerol 3-phosphate (12-methyl-tridecanoyl, iso-C14) + CoA in the cytosol. isotetradecanoyl-glycerol-3-phosphate O-acyltransferase (EC 2.3.1.15), encoded by Staphylococcus_aureus_ST228_18412__.RAST.CDS.1227 and Staphylococcus_aureus_ST228_18412__.RAST.CDS.1099.
- 1-isotetradecanoyl-sn-glycerol 3-phosphate (12-methyl-tridecanoyl, iso-C14) + fa1coa,Iso-C14:0 CoA Isotetradecanoyl-CoA → CoA + H+ + 1,2-diisotetradecanoyl-sn-glycerol 3-phosphate (12-methyl-tridecanoyl, iso-C14) in the cytosol. isotetradecanoyl-1-acylglycerol-3-phosphate O-acyltransferase (EC 2.3.1.51), encoded by Staphylococcus_aureus_ST228_18412__.RAST.CDS.1600.
- CTP + H+ + 1,2-diisotetradecanoyl-sn-glycerol 3-phosphate (12-methyl-tridecanoyl, iso-C14) → CDP-1,2-diisotetradecanoylglycerol (12-methyl-tridecanoyl, iso-C14) + Diphosphate in the cytosol. isotetradecanoyl-phosphatidate cytidylyltransferase (EC 2.7.7.41), encoded by Staphylococcus_aureus_ST228_18412__.RAST.CDS.1132.
- CDP-1,2-diisotetradecanoylglycerol (12-methyl-tridecanoyl, iso-C14) + Glycerol 3-phosphate → CMP + H+ + Phosphatidylglycerophosphate (12-methyltridecanoyl, iso-C14) in the cytosol. isotetradecanoyl-CDPdiacylglycerolsn-glycerol-3-phosphate 3-phosphatidyltransferase (EC 2.7.8.5), encoded by Staphylococcus_aureus_ST228_18412__.RAST.CDS.1154.
- Glycerol 3-phosphate + H+ + fa3coa,Iso-C15:0 CoA Isopentadecanoyl-CoA → 1-isopentadecanoyl-sn-glycerol 3-phosphate (13-methyl-tetradecanoyl, iso-C15) + CoA in the cytosol. isopentadecanoyl-glycerol-3-phosphate O-acyltransferase (EC 2.3.1.15), encoded by Staphylococcus_aureus_ST228_18412__.RAST.CDS.1099 and Staphylococcus_aureus_ST228_18412__.RAST.CDS.1227.
- 1-isopentadecanoyl-sn-glycerol 3-phosphate (13-methyl-tetradecanoyl, iso-C15) + fa3coa,Iso-C15:0 CoA Isopentadecanoyl-CoA → CoA + H+ + 1,2-diisopentadecanoyl-sn-glycerol 3-phosphate (13-methyl-tetradecanoyl, iso-C15) in the cytosol. isopentadecanoyl-1-acylglycerol-3-phosphate O-acyltransferase (EC 2.3.1.51), encoded by Staphylococcus_aureus_ST228_18412__.RAST.CDS.1600.